Pathway: Cysteine and methionine metabolism - Stenotrophomonas geniculata
KEGG pathway sgen00270
Organism: Stenotrophomonas geniculata (Prokaryotes > Bacteria > other Gammaproteobacteria > Stenotrophomonas)
Genes are placed on KEGG's reference pathway by orthology. The organism may not use every step.
Class: Metabolism > Amino acid metabolism

## Methionine salvage pathway (module M00034, complete in this genome)
1. L-Methionine => S-Adenosyl-L-methionine. Orthophosphate + Diphosphate + S-Adenosyl-L-methionine <=> ATP + L-Methionine + H2O (R00177, EC 2.5.1.6). Catalysed by S-adenosylmethionine synthetase: metK (RKE57_03050).
2. S-Adenosyl-L-methionine => S-Adenosylmethioninamine. S-Adenosyl-L-methionine + H+ <=> S-Adenosylmethioninamine + CO2 (R00178, EC 4.1.1.50). Catalysed by S-adenosylmethionine decarboxylase: speD (RKE57_19270).
3. S-Adenosylmethioninamine => 5'-Methylthioadenosine. S-Adenosylmethioninamine + Putrescine <=> 5'-Methylthioadenosine + Spermidine (R01920, EC 2.5.1.16). Catalysed by spermidine synthase: speE (RKE57_19550).
4. 5'-Methylthioadenosine => 5-Methylthio-D-ribose. Reaction R01401. No gene is listed for this step.
5. 5-Methylthio-D-ribose => S-Methyl-5-thio-D-ribose 1-phosphate. Reaction R04143. No gene is listed for this step.
Alternative to steps 4-5: 5'-Methylthioadenosine => S-Methyl-5-thio-D-ribose 1-phosphate. 5'-Methylthioadenosine + Orthophosphate <=> Adenine + S-Methyl-5-thio-D-ribose 1-phosphate (R01402, EC 2.4.2.28). Catalysed by purine-nucleoside/S-methyl-5'-thioadenosine phosphorylase / adenosine deaminase: pgeF (RKE57_16480).
6. S-Methyl-5-thio-D-ribose 1-phosphate <=> S-Methyl-5-thio-D-ribulose 1-phosphate (R04420, EC 5.3.1.23). Catalysed by methylthioribose-1-phosphate isomerase: mtnA (RKE57_13505).
7. S-Methyl-5-thio-D-ribulose 1-phosphate => 2,3-Diketo-5-methylthiopentyl-1-phosphate. S-Methyl-5-thio-D-ribulose 1-phosphate <=> 2,3-Diketo-5-methylthiopentyl-1-phosphate + H2O (R07392, EC 4.2.1.109). Catalysed by methylthioribulose-1-phosphate dehydratase: RKE57_09480.
8. 2,3-Diketo-5-methylthiopentyl-1-phosphate => 2-Hydroxy-3-keto-5-methylthiopentenyl-1-phosphate. Reaction R07393. No gene is listed for this step.
9. 2-Hydroxy-3-keto-5-methylthiopentenyl-1-phosphate => 1,2-Dihydroxy-5-(methylthio)pent-1-en-3-one. Reaction R07394. No gene is listed for this step.
Alternative to steps 8-9: 2,3-Diketo-5-methylthiopentyl-1-phosphate => 1,2-Dihydroxy-5-(methylthio)pent-1-en-3-one. 2,3-Diketo-5-methylthiopentyl-1-phosphate + H2O <=> 1,2-Dihydroxy-5-(methylthio)pent-1-en-3-one + Orthophosphate (R07395, EC 3.1.3.77). Catalysed by enolase-phosphatase E1: mtnC (RKE57_09470).
10. 1,2-Dihydroxy-5-(methylthio)pent-1-en-3-one => 4-Methylthio-2-oxobutanoic acid. 1,2-Dihydroxy-5-(methylthio)pent-1-en-3-one + Oxygen <=> 4-Methylthio-2-oxobutanoic acid + Formate (R07364, EC 1.13.11.54). Catalysed by 1,2-dihydroxy-3-keto-5-methylthiopentene dioxygenase: RKE57_09475.
11. 4-Methylthio-2-oxobutanoic acid => L-Methionine. 4-Methylthio-2-oxobutanoic acid + L-Glutamate <=> L-Methionine + 2-Oxoglutarate (R07396, EC 2.6.1.57). Catalysed by aromatic-amino-acid transaminase: RKE57_21250.

## Cysteine biosynthesis, homocysteine + serine => cysteine (module M00338, complete in this genome)
1. L-Serine + L-Homocysteine => L-Cystathionine. L-Serine + L-Homocysteine <=> L-Cystathionine + H2O (R01290, EC 4.2.1.22). Catalysed by cystathionine beta-synthase: RKE57_02315.
2. L-Cystathionine <=> L-Cysteine. L-Cystathionine + H2O <=> L-Cysteine + Ammonia + 2-Oxobutanoate (R01001, EC 4.4.1.1). Catalysed by cystathionine gamma-lyase: RKE57_02320.

## Methionine biosynthesis, aspartate => homoserine => methionine (module M00017, partly present)
1. L-Aspartate => 4-Phospho-L-aspartate. ATP + L-Aspartate <=> ADP + 4-Phospho-L-aspartate (R00480, EC 2.7.2.4). Catalysed by bifunctional aspartokinase / homoserine dehydrogenase 1: thrA (RKE57_09310); bifunctional diaminopimelate decarboxylase / aspartate kinase: RKE57_05045.
2. 4-Phospho-L-aspartate => L-Aspartate 4-semialdehyde. L-Aspartate 4-semialdehyde + Orthophosphate + NADP+ <=> 4-Phospho-L-aspartate + NADPH + H+ (R02291, EC 1.2.1.11). Catalysed by aspartate-semialdehyde dehydrogenase: RKE57_14905.
3. L-Aspartate 4-semialdehyde <=> L-Homoserine. L-Homoserine + NAD+ <=> L-Aspartate 4-semialdehyde + NADH + H+ (R01773, EC 1.1.1.3). Catalysed by homoserine dehydrogenase: RKE57_15845; bifunctional aspartokinase / homoserine dehydrogenase 1: thrA. Alternatively: L-Homoserine + NADP+ <=> L-Aspartate 4-semialdehyde + NADPH + H+ (R01775, EC 1.1.1.3). Catalysed by homoserine dehydrogenase: RKE57_15845; bifunctional aspartokinase / homoserine dehydrogenase 1: thrA.
4. L-Homoserine <=> O-Succinyl-L-homoserine. Succinyl-CoA + L-Homoserine <=> CoA + O-Succinyl-L-homoserine (R01777, EC 2.3.1.46). Catalysed by homoserine O-acetyltransferase/O-succinyltransferase: RKE57_14160, RKE57_15855.
5. O-Succinyl-L-homoserine => L-Cystathionine. O-Succinyl-L-homoserine + L-Cysteine <=> L-Cystathionine + Succinate (R03260, EC 2.5.1.48). Catalysed by cystathionine gamma-synthase: RKE57_15850.
6. From the product of step 3: L-Homoserine => O-Phospho-L-homoserine. ATP + L-Homoserine <=> ADP + O-Phospho-L-homoserine (R01771, EC 2.7.1.39). Catalysed by homoserine kinase: RKE57_09315.
7. O-Phospho-L-homoserine => L-Cystathionine. Reaction R13363. No gene is listed for this step.
8. L-Cystathionine => L-Homocysteine. Reaction R01286. No gene is listed for this step.
9. L-Homocysteine => L-Methionine. 5-Methyltetrahydrofolate + L-Homocysteine <=> Tetrahydrofolate + L-Methionine (R00946, EC 2.1.1.13). Catalysed by 5-methyltetrahydrofolate--homocysteine methyltransferase: RKE57_13675, metH (RKE57_13680). Alternatively: 5-Methyltetrahydropteroyltri-L-glutamate + L-Homocysteine <=> Tetrahydropteroyltri-L-glutamate + L-Methionine (R04405, EC 2.1.1.14). Catalysed by 5-methyltetrahydropteroyltriglutamate--homocysteine methyltransferase: RKE57_11085.

## Further reactions
S-Adenosyl-L-homocysteine => L-Homocysteine. S-Adenosyl-L-homocysteine + H2O <=> Adenosine + L-Homocysteine (R00192, EC 3.13.2.1). Catalysed by adenosylhomocysteinase: ahcY (RKE57_03030).
Methanethiol => L-Methionine. O-Acetyl-L-homoserine + Methanethiol <=> L-Methionine + Acetate (R00651, EC 2.5.1.49). Catalysed by O-acetylhomoserine (thiol)-lyase: RKE57_16390.
5'-Methylthioadenosine => 5'-S-Methyl-5'-thioinosine. 5'-Methylthioadenosine + H2O <=> 5'-S-Methyl-5'-thioinosine + Ammonia (R09660, EC 3.5.4.31). Catalysed by 5-methylthioadenosine/S-adenosylhomocysteine deaminase: RKE57_14335.
5'-S-Methyl-5'-thioinosine => S-Methyl-5-thio-D-ribose 1-phosphate. 5'-S-Methyl-5'-thioinosine + Orthophosphate <=> Hypoxanthine + S-Methyl-5-thio-D-ribose 1-phosphate (R09668, EC 2.4.2.44). Catalysed by 5'-methylthioinosine phosphorylase: RKE57_15450.
1,2-Dihydroxy-5-(methylthio)pent-1-en-3-one => 3-(Methylthio)propanoate. 1,2-Dihydroxy-5-(methylthio)pent-1-en-3-one + Oxygen <=> 3-(Methylthio)propanoate + Formate + CO (R07363, EC 1.13.11.53). Catalysed by 1,2-dihydroxy-3-keto-5-methylthiopentene dioxygenase: RKE57_09475.
S-Inosyl-L-homocysteine => S-Adenosyl-L-homocysteine. S-Adenosyl-L-homocysteine + H2O <=> S-Inosyl-L-homocysteine + Ammonia (R00193, EC 3.5.4.28). Catalysed by 5-methylthioadenosine/S-adenosylhomocysteine deaminase: RKE57_14335.
L-Homoserine => O-Acetyl-L-homoserine. Acetyl-CoA + L-Homoserine <=> CoA + O-Acetyl-L-homoserine (R01776, EC 2.3.1.31). Catalysed by homoserine O-acetyltransferase/O-succinyltransferase: RKE57_14160, RKE57_15855.
O-Acetyl-L-homoserine => L-Homocysteine. O-Acetyl-L-homoserine + Hydrogen sulfide <=> L-Homocysteine + Acetate (R01287, EC 2.5.1.49). Catalysed by O-acetylhomoserine (thiol)-lyase: RKE57_16390.
O-Acetyl-L-homoserine => L-Homocysteine. O-Acetyl-L-homoserine + Thiosulfate + Thioredoxin + H+ <=> L-Homocysteine + Sulfite + Thioredoxin disulfide + Acetate (R02026). Catalysed by cystathionine gamma-synthase: RKE57_15850; O-acetylhomoserine (thiol)-lyase: RKE57_16390.
O-Acetyl-L-homoserine => L-Cystathionine. O-Acetyl-L-homoserine + L-Cysteine <=> L-Cystathionine + Acetate (R03217, EC 2.5.1.48). Catalysed by cystathionine gamma-synthase: RKE57_15850.
O-Succinyl-L-homoserine => 2-Oxobutanoate. O-Succinyl-L-homoserine + H2O <=> 2-Oxobutanoate + Succinate + Ammonia (R00999, EC 2.5.1.48). Catalysed by cystathionine gamma-synthase: RKE57_15850.
2-Oxobutanoate <=> (S)-2-Aminobutanoate. (S)-2-Aminobutanoate + 2-Oxoglutarate <=> 2-Oxobutanoate + L-Glutamate (R10991, EC 2.6.1.42). Catalysed by branched-chain amino acid aminotransferase: RKE57_03435.
(S)-2-Aminobutanoate => gamma-L-Glutamyl-L-2-aminobutyrate. ATP + L-Glutamate + (S)-2-Aminobutanoate <=> ADP + Orthophosphate + gamma-L-Glutamyl-L-2-aminobutyrate (R10993, EC 6.3.2.2). Catalysed by glutamate---cysteine ligase: RKE57_17715.
O-Succinyl-L-homoserine => L-Homocysteine. O-Succinyl-L-homoserine + Hydrogen sulfide <=> L-Homocysteine + Succinate (R01288, EC 2.5.1.48). Catalysed by cystathionine gamma-synthase: RKE57_15850.
L-Cysteine <=> Pyruvate. L-Cysteine + H2O <=> Hydrogen sulfide + Pyruvate + Ammonia (R00782, EC 4.4.1.1, 4.4.1.28). Catalysed by cystathionine gamma-lyase: RKE57_02320; L-cysteine desulfidase: RKE57_18215.
Mercaptopyruvate => Pyruvate. Mercaptopyruvate + Thioredoxin <=> Hydrogen sulfide + Pyruvate + Thioredoxin disulfide (R03105, EC 2.8.1.2). Catalysed by thiosulfate/3-mercaptopyruvate sulfurtransferase: RKE57_07060.
L-Cysteine <=> D-Cysteine (R00903, EC 5.1.1.10). Catalysed by amino-acid racemase: RKE57_14600.
L-Cystine => Thiocysteine. L-Cystine + H2O <=> Pyruvate + Ammonia + Thiocysteine (R02408, EC 4.4.1.1). Catalysed by cystathionine gamma-lyase: RKE57_02320.
L-Serine => Dehydroalanine. L-Serine <=> Dehydroalanine + H2O (R00590, EC 4.3.1.17). Catalysed by L-serine dehydratase: RKE57_15835.
O-Phospho-L-serine <=> 3-Phosphonooxypyruvate. O-Phospho-L-serine + 2-Oxoglutarate <=> 3-Phosphonooxypyruvate + L-Glutamate (R04173, EC 2.6.1.52). Catalysed by phosphoserine aminotransferase: serC (RKE57_13335).
3-Phosphonooxypyruvate <=> 3-Phospho-D-glycerate. 3-Phospho-D-glycerate + NAD+ <=> 3-Phosphonooxypyruvate + NADH + H+ (R01513, EC 1.1.1.95). Catalysed by D-3-phosphoglycerate dehydrogenase / 2-oxoglutarate reductase: serA (RKE57_09500).
L-Methionine S-oxide => L-Methionine. L-Methionine + Thioredoxin disulfide + H2O <=> L-Methionine S-oxide + Thioredoxin (R02025, EC 1.8.4.14). Catalysed by L-methionine (R)-S-oxide reductase: RKE57_02195.
(2R)-3-Sulfolactate <=> 3-Sulfopyruvate. (2R)-3-Sulfolactate + NAD+ <=> 3-Sulfopyruvate + NADH + H+ (R07136, EC 1.1.1.37). Catalysed by malate dehydrogenase: RKE57_03820.

## Other genes on the map
cysK (RKE57_16760): cysteine synthase

## Modules complete in this genome
Methionine salvage pathway (M00034)
Cysteine biosynthesis, homocysteine + serine => cysteine (M00338)
